Phospholipid metabolism in Aurantimicrobium photophilum

Class: Lipid metabolism. Proteins placed by automatic annotation (unreviewed entries).

Other members. Genes: AURMO_00615 (A0A2Z3RZ67)
